One subsystem of AGORA2 Escherichia albertii EC06 170, a genome-scale metabolic model of Escherichia albertii EC06 170, version 2.01: 4 reactions and 2 genes.

1. Propanoate:CoA ligase (AMP-forming) irreversible
   ATP + H+ + Propionate → Propinol adenylate + Diphosphate  (cytosol)
   Genes: Escherichia_albertii_EC06_170__.RAST.CDS.4194

2. Propinol Adenylate:Coa Ligase (AMP-Forming) Ec:6.2.1.17 Ec:6.2.1.1
   Propinol adenylate + CoA ⇌ AMP + H+ + Propanoyl-CoA  (cytosol)
   Genes: Escherichia_albertii_EC06_170__.RAST.CDS.4194

3. Isocitrate:NADP+ Oxidoreductase (Decarboxylating) Ec:1.1.1.42
   Isocitrate + NADP+ ⇌ oxalatosuccinate(3-) + H+ + NADPH  (cytosol)
   Genes: Escherichia_albertii_EC06_170__.RAST.CDS.1169

4. Oxalosuccinate:NADP+ Oxidoreductase (Decarboxylating) Ec:1.1.1.42
   oxalatosuccinate(3-) + H+ → 2-Oxoglutarate + CO2  (cytosol)
   Genes: Escherichia_albertii_EC06_170__.RAST.CDS.1169

Subsystem: Unassigned